Tetrahydrofolate interconversion in Marisediminitalea aggregata

Class: One-carbon metabolism. Proteins placed by automatic annotation (unreviewed entries).

Member: glycine hydroxymethyltransferase (EC 2.1.2.1). Genes: glyA (SAMN05216361_2503, A0A1M5L2T9)
  (6R)-5,10-methylene-5,6,7,8-tetrahydrofolate + glycine + H2O = (6S)-5,6,7,8-tetrahydrofolate + L-serine [RHEA:15481]
Member: methylenetetrahydrofolate reductase (NADH) (EC 1.5.1.54); methylenetetrahydrofolate reductase [NAD(P)H] (EC 1.5.1.20). Genes: SAMN05216361_1728 (A0A1M5I1K8)
  (6S)-5-methyl-5,6,7,8-tetrahydrofolate + NAD(+) = (6R)-5,10-methylene-5,6,7,8-tetrahydrofolate + NADH + H(+) [RHEA:19821]
Member: methylenetetrahydrofolate dehydrogenase (NADP(+)) (EC 1.5.1.5); methenyltetrahydrofolate cyclohydrolase (EC 3.5.4.9). Genes: folD (SAMN05216361_2576, A0A1M5L985)
  (6R)-5,10-methylene-5,6,7,8-tetrahydrofolate + NADP(+) = (6R)-5,10-methenyltetrahydrofolate + NADPH [RHEA:22812]
  (6R)-5,10-methenyltetrahydrofolate + H2O = (6R)-10-formyltetrahydrofolate + H(+) [RHEA:23700]
